A KEGG organism pathway
Organism: Tremella mesenterica (Eukaryotes > Fungi > Basidiomycetes > Tremellomycetes)
Projected from a reference pathway through KEGG orthologs, so not all of it need apply to this organism.

Reaction sequence 1
1) Palmitoyl-CoA + L-Serine => 3-Dehydrosphinganine. Palmitoyl-CoA + L-Serine <=> 3-Dehydrosphinganine + CoA + CO2 (R01281, EC 2.3.1.50). Catalysed by serine palmitoyltransferase: TREMEDRAFT_44257, TREMEDRAFT_61654.
2) 3-Dehydrosphinganine => Sphinganine. Sphinganine + NADP+ <=> 3-Dehydrosphinganine + NADPH + H+ (R02978, EC 1.1.1.102). Catalysed by 3-dehydrosphinganine reductase: TREMEDRAFT_70510.
3) Sphinganine => Dihydroceramide. Acyl-CoA + Sphinganine <=> CoA + Dihydroceramide (R06517, EC 2.3.1.297). Catalysed by very-long-chain ceramide synthase: TREMEDRAFT_30795, TREMEDRAFT_40462.
4) Dihydroceramide => N-Acylsphingosine. Dihydroceramide + 2 Ferrocytochrome b5 + Oxygen + 2 H+ <=> N-Acylsphingosine + 2 Ferricytochrome b5 + 2 H2O (R06519, EC 1.14.19.17). Catalysed by sphingolipid 4-desaturase/C4-monooxygenase: TREMEDRAFT_38594.

Reaction sequence 2
1) Sphingosine => Sphingosine 1-phosphate. Sphingosine + ATP <=> Sphingosine 1-phosphate + ADP (R01926, EC 2.7.1.91). Catalysed by sphingosine kinase: TREMEDRAFT_67509.
2) Sphingosine 1-phosphate => Ethanolamine phosphate. Sphingosine 1-phosphate <=> Ethanolamine phosphate + Hexadecenal (R06516, EC 4.1.2.27). Catalysed by sphinganine-1-phosphate aldolase: TREMEDRAFT_39283.

Further reactions
N-Acylsphingosine => Glucosylceramide. UDP-glucose + N-Acylsphingosine <=> UDP + Glucosylceramide (R01497, EC 2.4.1.80). Catalysed by ceramide glucosyltransferase: TREMEDRAFT_69004.
Dihydroceramide => Sphinganine. Dihydroceramide + H2O <=> Fatty acid + Sphinganine (R06518, EC 3.5.1.23). Catalysed by dihydroceramidase: TREMEDRAFT_37432.
Sphinganine => Sphinganine 1-phosphate. ATP + Sphinganine <=> ADP + Sphinganine 1-phosphate (R02976, EC 2.7.1.91). Catalysed by sphingosine kinase: TREMEDRAFT_67509.
Sphinganine 1-phosphate => Ethanolamine phosphate. Sphinganine 1-phosphate <=> Ethanolamine phosphate + Hexadecanal (R02464, EC 4.1.2.27). Catalysed by sphinganine-1-phosphate aldolase: TREMEDRAFT_39283.
Sphinganine 1-phosphate => Sphinganine. Sphinganine 1-phosphate + H2O <=> Sphinganine + Orthophosphate (R06520, EC 3.1.3.4, 3.1.3.-). Catalysed by dihydrosphingosine 1-phosphate phosphatase: TREMEDRAFT_74652.
Sphinganine => Phytosphingosine. Sphinganine + 2 Ferrocytochrome b5 + Oxygen + 2 H+ <=> Phytosphingosine + 2 Ferricytochrome b5 + H2O (R06525, EC 1.14.18.5). Catalysed by sphinganine C4-monooxygenase: TREMEDRAFT_39015.
Phytosphingosine => Phytoceramide. C26-CoA + Phytosphingosine <=> CoA + Phytoceramide (R06527, EC 2.3.1.297). Catalysed by very-long-chain ceramide synthase: TREMEDRAFT_30795, TREMEDRAFT_40462.
Dihydroceramide => Phytoceramide. Dihydroceramide + 2 Ferrocytochrome b5 + Oxygen + 2 H+ <=> Phytoceramide + 2 Ferricytochrome b5 + H2O (R06526, EC 1.14.18.5). Catalysed by sphinganine C4-monooxygenase: TREMEDRAFT_39015.
Sphingomyelin => N-Acylsphingosine. Sphingomyelin + H2O <=> N-Acylsphingosine + Choline phosphate (R02541, EC 3.1.4.12). Catalysed by sphingomyelin phosphodiesterase 2: TREMEDRAFT_31031.
Gangliotriaosylceramide-II3 sulfate => Lactosylceramide sulfate. Gangliotriaosylceramide-II3 sulfate + H2O <=> Lactosylceramide sulfate + N-Acetyl-D-galactosamine (R12963, EC 3.2.1.52). Catalysed by hexosaminidase: TREMEDRAFT_34372.
Globoside => alpha-D-Galactosyl-(1->4)-beta-D-galactosyl-(1->4)-beta-D-glucosyl-(1<->1)-ceramide. alpha-D-Galactosyl-(1->4)-beta-D-galactosyl-(1->4)-beta-D-glucosyl-(1<->1)-ceramide + N-Acetyl-D-galactosamine <=> Globoside + H2O (R04184, EC 3.2.1.52). Catalysed by hexosaminidase: TREMEDRAFT_34372.
N-Acetyl-D-galactosaminyl-(N-acetylneuraminyl)-D-galactosyl-D-glucosylceramide => GM3. N-Acetyl-D-galactosaminyl-(N-acetylneuraminyl)-D-galactosyl-D-glucosylceramide + H2O <=> GM3 + N-Acetyl-D-galactosamine (R04586, EC 3.2.1.52). Catalysed by hexosaminidase: TREMEDRAFT_34372.
GA2 => Lactosylceramide. GA2 + H2O <=> Lactosylceramide + N-Acetyl-D-galactosamine (R03492, EC 3.2.1.52). Catalysed by hexosaminidase: TREMEDRAFT_34372.

The pathway described above: Sphingolipid metabolism - Tremella mesenterica
KEGG pathway tms00600
Class: Metabolism > Lipid metabolism

Modules complete in this genome
Sphingosine degradation (M00100)
Ceramide biosynthesis (M00094)
